MapMan bin: RNA processing > pre-mRNA splicing > U1/U2/U4/U5-associated Sm accessory ribonucleoprotein complex > component Sm-D1
Species: Prasinoderma coloniale
Database: MapMan bin assignment (PLAZA 5.0)
Identifier: 16.2.2.2
Parent bin: RNA processing > pre-mRNA splicing > U1/U2/U4/U5-associated Sm accessory ribonucleoprotein complex

Genes assigned to this bin (1):
- PRCOL_00002131
